AGORA2 Corynebacterium kroppenstedtii DNF00591: Thiamine metabolism
Organism: Corynebacterium kroppenstedtii DNF00591
10 reactions and 9 genes.

1. 4-amino-5-hydroxymethyl-2-methylpyrimidine synthetase
   5-amino-1-(5-phospho-D-ribosyl)imidazole + H2O -> 4-Amino-5-hydroxymethyl-2-methylpyrimidine + glycolaldehyde + 0.5 O2 + phosphate  (cytosol)
   Genes: Corynebacterium_kroppenstedtii_DNF00591__.RAST.CDS.877

2. hydroxymethylpyrimidine kinase (ATP), EC 2.7.1.49
   4-Amino-5-hydroxymethyl-2-methylpyrimidine + ATP -> 4-Amino-2-methyl-5-phosphomethylpyrimidine + ADP + H+  (cytosol)
   Genes: Corynebacterium_kroppenstedtii_DNF00591__.RAST.CDS.871

3. phosphomethylpyrimidine kinase, EC 2.7.4.7
   4-Amino-2-methyl-5-phosphomethylpyrimidine + ATP -> 2-Methyl-4-amino-5-hydroxymethylpyrimidine diphosphate + ADP  (cytosol)
   Genes: Corynebacterium_kroppenstedtii_DNF00591__.RAST.CDS.871

4. thiamine-phosphate diphosphorylase, EC 2.5.1.3
   2-Methyl-4-amino-5-hydroxymethylpyrimidine diphosphate + 4-Methyl-5-(2-phosphoethyl)-thiazole + H+ -> Diphosphate + Thiamin monophosphate  (cytosol)
   Genes: Corynebacterium_kroppenstedtii_DNF00591__.RAST.CDS.878

5. thiamine-phosphate kinase, EC 2.7.4.16
   ATP + Thiamin monophosphate -> ADP + Thiamine diphosphate  (cytosol)
   Genes: Corynebacterium_kroppenstedtii_DNF00591__.RAST.CDS.250

6. 4-amino-2-methyl-5-phosphomethylpyrimidine synthetase
   5-amino-1-(5-phospho-D-ribosyl)imidazole + H2O + NAD+ -> 4-Amino-2-methyl-5-phosphomethylpyrimidine + 2 Formate + 3 H+ + NADH  (cytosol)

7. Glycine oxidase, EC 1.4.3.19
   Glycine + O2 -> Hydrogen peroxide + Iminoglycine  (cytosol)
   Genes: Corynebacterium_kroppenstedtii_DNF00591__.RAST.CDS.670

8. Glycine oxidase, EC 1.4.3.19, 1.4.3.3
   Glycine + H2O + O2 -> glyoxylate + Hydrogen peroxide + Ammonium  (cytosol)
   Genes: Corynebacterium_kroppenstedtii_DNF00591__.RAST.CDS.670

9. thiazole phosphate synthesis
   ATP + L-cysteine + 1-deoxy-D-xylulose 5-phosphate + L-tyrosine -> 4-Hydroxy-benzyl alcohol + 4-Methyl-5-(2-phosphoethyl)-thiazole + L-alanine + AMP + CO2 + H2O + H+ + Diphosphate  (cytosol)
   Genes: unknown gene and Corynebacterium_kroppenstedtii_DNF00591__.RAST.CDS.672 and Corynebacterium_kroppenstedtii_DNF00591__.RAST.CDS.673 and unknown gene and (Corynebacterium_kroppenstedtii_DNF00591__.RAST.CDS.187 or Corynebacterium_kroppenstedtii_DNF00591__.RAST.CDS.1947) and unknown gene

10. Thiamin Pyrophosphokinase (Ec 2.7.6.2)
   ATP + Thiamin -> AMP + H+ + Thiamine diphosphate  (cytosol)